Pathway: C5-Branched dibasic acid metabolism - Demequina capsici
KEGG pathway dcp00660
Organism: Demequina capsici (Prokaryotes > Bacteria > Actinomycetota > Demequina)
Derived from the reference map by orthology, which does not show that the pathway is active here.
Class: Metabolism > Carbohydrate metabolism

## Isoleucine biosynthesis, pyruvate => 2-oxobutanoate (module M00535, partly present)
Step 1: Pyruvate => (R)-2-Methylmalate. Reaction R07399. No gene is listed for this step.
Step 2: (R)-2-Methylmalate <=> 2-Methylmaleate. (R)-2-Methylmalate <=> 2-Methylmaleate + H2O (R03896, EC 4.2.1.35). Catalysed by 3-isopropylmalate/(R)-2-methylmalate dehydratase large subunit: leuC (RN607_04380); 3-isopropylmalate/(R)-2-methylmalate dehydratase small subunit: leuD (RN607_04385).
Step 3: 2-Methylmaleate <=> D-erythro-3-Methylmalate. 2-Methylmaleate + H2O <=> D-erythro-3-Methylmalate (R03898, EC 4.2.1.35). Catalysed by 3-isopropylmalate/(R)-2-methylmalate dehydratase large subunit: leuC; 3-isopropylmalate/(R)-2-methylmalate dehydratase small subunit: leuD.
Step 4: D-erythro-3-Methylmalate <=> 2-Oxobutanoate. 2-Oxobutanoate + CO2 + NADH + H+ <=> D-erythro-3-Methylmalate + NAD+ (R00994, EC 1.1.1.85). Catalysed by 3-isopropylmalate dehydrogenase: RN607_09810.

## Further reactions
  Pyruvate => Parapyruvate. Parapyruvate <=> 2 Pyruvate (R00008, EC 4.1.3.17). Catalysed by 4-hydroxy-4-methyl-2-oxoglutarate aldolase: RN607_02425.
  Pyruvate => (S)-2-Acetolactate. (S)-2-Acetolactate + CO2 <=> 2 Pyruvate (R00226, EC 2.2.1.6). Catalysed by acetolactate synthase I/II/III large subunit: RN607_09825; acetolactate synthase I/III small subunit: ilvN (RN607_09820).
  Itaconate <=> Itaconyl-CoA. ATP + Itaconate + CoA <=> ADP + Orthophosphate + Itaconyl-CoA (R02404, EC 6.2.1.5). Catalysed by succinyl-CoA synthetase alpha subunit: sucD (RN607_11400); succinyl-CoA synthetase beta subunit: sucC (RN607_11405).
